A KEGG organism pathway
Organism: Celeribacter marinus (Prokaryotes > Bacteria > Alphaproteobacteria > Celeribacter)
The steps and any description are KEGG's general ones. This genome's genes are matched to them by orthology.

## Reactions
trans-Hexadec-2-enoyl-CoA <=> (S)-3-Hydroxyhexadecanoyl-CoA. (S)-3-Hydroxyhexadecanoyl-CoA <=> trans-Hexadec-2-enoyl-CoA + H2O (R04738, EC 4.2.1.17). Catalysed by 3-hydroxyacyl-CoA dehydrogenase / enoyl-CoA hydratase / 3-hydroxybutyryl-CoA epimerase: IMCC12053_2784.
(S)-3-Hydroxyhexadecanoyl-CoA <=> 3-Oxopalmitoyl-CoA. (S)-3-Hydroxyhexadecanoyl-CoA + NAD+ <=> 3-Oxopalmitoyl-CoA + NADH + H+ (R04737, EC 1.1.1.35). Catalysed by 3-hydroxyacyl-CoA dehydrogenase / enoyl-CoA hydratase / 3-hydroxybutyryl-CoA epimerase: IMCC12053_2784; 3-hydroxyacyl-CoA dehydrogenase: IMCC12053_2161.
trans-Tetradec-2-enoyl-CoA <=> (S)-3-Hydroxytetradecanoyl-CoA. (S)-3-Hydroxytetradecanoyl-CoA <=> trans-Tetradec-2-enoyl-CoA + H2O (R04740, EC 4.2.1.17). Catalysed by 3-hydroxyacyl-CoA dehydrogenase / enoyl-CoA hydratase / 3-hydroxybutyryl-CoA epimerase: IMCC12053_2784.
(S)-3-Hydroxytetradecanoyl-CoA <=> 3-Oxotetradecanoyl-CoA. (S)-3-Hydroxytetradecanoyl-CoA + NAD+ <=> 3-Oxotetradecanoyl-CoA + NADH (R04739, EC 1.1.1.35). Catalysed by 3-hydroxyacyl-CoA dehydrogenase / enoyl-CoA hydratase / 3-hydroxybutyryl-CoA epimerase: IMCC12053_2784; 3-hydroxyacyl-CoA dehydrogenase: IMCC12053_2161.
2-trans-Dodecenoyl-CoA <=> (S)-3-Hydroxydodecanoyl-CoA. (S)-3-Hydroxydodecanoyl-CoA <=> 2-trans-Dodecenoyl-CoA + H2O (R04170, EC 4.2.1.17). Catalysed by 3-hydroxyacyl-CoA dehydrogenase / enoyl-CoA hydratase / 3-hydroxybutyryl-CoA epimerase: IMCC12053_2784.
(S)-3-Hydroxydodecanoyl-CoA <=> 3-Oxododecanoyl-CoA. (S)-3-Hydroxydodecanoyl-CoA + NAD+ <=> 3-Oxododecanoyl-CoA + NADH + H+ (R04741, EC 1.1.1.35). Catalysed by 3-hydroxyacyl-CoA dehydrogenase / enoyl-CoA hydratase / 3-hydroxybutyryl-CoA epimerase: IMCC12053_2784; 3-hydroxyacyl-CoA dehydrogenase: IMCC12053_2161.
trans-Dec-2-enoyl-CoA <=> (S)-Hydroxydecanoyl-CoA. (S)-Hydroxydecanoyl-CoA <=> trans-Dec-2-enoyl-CoA + H2O (R04744, EC 4.2.1.17). Catalysed by 3-hydroxyacyl-CoA dehydrogenase / enoyl-CoA hydratase / 3-hydroxybutyryl-CoA epimerase: IMCC12053_2784.
(S)-Hydroxydecanoyl-CoA <=> 3-Oxodecanoyl-CoA. (S)-Hydroxydecanoyl-CoA + NAD+ <=> 3-Oxodecanoyl-CoA + NADH + H+ (R04743, EC 1.1.1.35). Catalysed by 3-hydroxyacyl-CoA dehydrogenase: IMCC12053_2161.
trans-Oct-2-enoyl-CoA <=> (S)-3-Hydroxyoctanoyl-CoA. (S)-3-Hydroxyoctanoyl-CoA <=> trans-Oct-2-enoyl-CoA + H2O (R04746, EC 4.2.1.17). Catalysed by 3-hydroxyacyl-CoA dehydrogenase / enoyl-CoA hydratase / 3-hydroxybutyryl-CoA epimerase: IMCC12053_2784.
(S)-3-Hydroxyoctanoyl-CoA <=> 3-Oxooctanoyl-CoA. (S)-3-Hydroxyoctanoyl-CoA + NAD+ <=> 3-Oxooctanoyl-CoA + NADH + H+ (R04745, EC 1.1.1.35). Catalysed by 3-hydroxyacyl-CoA dehydrogenase / enoyl-CoA hydratase / 3-hydroxybutyryl-CoA epimerase: IMCC12053_2784; 3-hydroxyacyl-CoA dehydrogenase: IMCC12053_2161.
trans-Hex-2-enoyl-CoA <=> (S)-Hydroxyhexanoyl-CoA. (S)-Hydroxyhexanoyl-CoA <=> trans-Hex-2-enoyl-CoA + H2O (R04749, EC 4.2.1.17). Catalysed by 3-hydroxyacyl-CoA dehydrogenase / enoyl-CoA hydratase / 3-hydroxybutyryl-CoA epimerase: IMCC12053_2784.
(S)-Hydroxyhexanoyl-CoA <=> 3-Oxohexanoyl-CoA. (S)-Hydroxyhexanoyl-CoA + NAD+ <=> 3-Oxohexanoyl-CoA + NADH + H+ (R04748, EC 1.1.1.35). Catalysed by 3-hydroxyacyl-CoA dehydrogenase / enoyl-CoA hydratase / 3-hydroxybutyryl-CoA epimerase: IMCC12053_2784; 3-hydroxyacyl-CoA dehydrogenase: IMCC12053_2161.
3-Oxohexanoyl-CoA <=> Butanoyl-CoA + Acetyl-CoA. Acetyl-CoA + Butanoyl-CoA <=> CoA + 3-Oxohexanoyl-CoA (R01177, EC 2.3.1.9). Catalysed by acetyl-CoA C-acetyltransferase: IMCC12053_1314, IMCC12053_2783.
Crotonoyl-CoA <=> (S)-3-Hydroxybutanoyl-CoA. (S)-3-Hydroxybutanoyl-CoA <=> Crotonoyl-CoA + H2O (R03026, EC 4.2.1.17). Catalysed by 3-hydroxyacyl-CoA dehydrogenase / enoyl-CoA hydratase / 3-hydroxybutyryl-CoA epimerase: IMCC12053_2784.
(S)-3-Hydroxybutanoyl-CoA <=> Acetoacetyl-CoA. (S)-3-Hydroxybutanoyl-CoA + NAD+ <=> Acetoacetyl-CoA + NADH + H+ (R01975, EC 1.1.1.35). Catalysed by 3-hydroxyacyl-CoA dehydrogenase / enoyl-CoA hydratase / 3-hydroxybutyryl-CoA epimerase: IMCC12053_2784; 3-hydroxyacyl-CoA dehydrogenase: IMCC12053_2161.
Acetoacetyl-CoA <=> Acetyl-CoA. 2 Acetyl-CoA <=> CoA + Acetoacetyl-CoA (R00238, EC 2.3.1.9). Catalysed by acetyl-CoA C-acetyltransferase: IMCC12053_1314, IMCC12053_2783.
(S)-3-Hydroxybutanoyl-CoA <=> (R)-3-Hydroxybutanoyl-CoA (R03276, EC 5.1.2.3). Catalysed by 3-hydroxyacyl-CoA dehydrogenase / enoyl-CoA hydratase / 3-hydroxybutyryl-CoA epimerase: IMCC12053_2784.
Primary alcohol <=> Aldehyde. Primary alcohol + NAD+ <=> Aldehyde + NADH + H+ (R00623, EC 1.1.1.1). Catalysed by S-(hydroxymethyl)glutathione dehydrogenase / alcohol dehydrogenase: IMCC12053_2742; alcohol dehydrogenase, propanol-preferring: IMCC12053_2071.
Aldehyde <=> Fatty acid. Aldehyde + NAD+ + H2O <=> Fatty acid + NADH + H+ (R00631, EC 1.2.1.3). Catalysed by aldehyde dehydrogenase (NAD+): IMCC12053_1158.
Fatty acid => omega-Hydroxy fatty acid. Fatty acid + Oxygen + 2 Reduced rubredoxin + 2 H+ <=> omega-Hydroxy fatty acid + 2 Oxidized rubredoxin + H2O (R01347, EC 1.14.15.3). Catalysed by alkane 1-monooxygenase: IMCC12053_1887, IMCC12053_2486.
Oxidized rubredoxin => Reduced rubredoxin. 2 Reduced rubredoxin + NAD+ + H+ <=> 2 Oxidized rubredoxin + NADH (R02000, EC 1.18.1.3). Catalysed by 3-phenylpropionate/trans-cinnamate dioxygenase ferredoxin reductase component: IMCC12053_1592, IMCC12053_2589.
Reduced rubredoxin + Alkane => Primary alcohol + Oxidized rubredoxin. Alkane + 2 Reduced rubredoxin + Oxygen + 2 H+ <=> 2 Oxidized rubredoxin + Primary alcohol + H2O (R02281, EC 1.14.15.3). Catalysed by alkane 1-monooxygenase: IMCC12053_1887, IMCC12053_2486.

The pathway described above: Fatty acid degradation - Celeribacter marinus
KEGG pathway cmar00071
Class: Metabolism > Lipid metabolism
